# Peroxisome - Pseudomonas antarctica
KEGG pathway panr04146
Organism: Pseudomonas antarctica (Prokaryotes > Bacteria > other Gammaproteobacteria > Pseudomonas)
Genes are placed on KEGG's reference pathway by orthology. The organism may not use every step.
Class: Cellular Processes > Transport and catabolism

Genes:
- A7J50_3424: carnitine dehydratase [K01796; EC 5.1.99.4]
- A7J50_1978: AMP-binding acetyl-CoA synthetase [K01897; EC 6.2.1.3]
- A7J50_2582: Long-chain fatty acid--CoA ligase [K01897; EC 6.2.1.3]
- A7J50_4599: Long-chain fatty acid--CoA ligase [K01897; EC 6.2.1.3]
- A7J50_4600: long-chain fatty acid--CoA ligase [K01897; EC 6.2.1.3]
- A7J50_2658: NADH pyrophosphatase [K03426; EC 3.6.1.22]
- A7J50_3443: Isocitrate dehydrogenase [K00031; EC 1.1.1.42]
- A7J50_3444: isocitrate dehydrogenase [K00031; EC 1.1.1.42]
- A7J50_1546: hydroxymethylglutaryl-CoA lyase [K01640; EC 4.1.3.4]
- A7J50_3547: hydroxymethylglutaryl-CoA lyase [K01640; EC 4.1.3.4]
- A7J50_0073: hydroperoxidase [K03781; EC 1.11.1.6]
- A7J50_3558: catalase [K03781; EC 1.11.1.6]
- A7J50_5062: catalase [K03781; EC 1.11.1.6]
- A7J50_5224: Catalase [K03781; EC 1.11.1.6]
- A7J50_0880: Superoxide dismutase [K04564; EC 1.15.1.1]
- A7J50_4622: Superoxide dismutase [K04564; EC 1.15.1.1]
